A KEGG organism pathway
Organism: Corynebacterium sanguinis (Prokaryotes > Bacteria > Actinomycetota > Corynebacterium)
The steps and any description are KEGG's general ones. This genome's genes are matched to them by orthology.

Reactions
- 5-Carboxy-2-pentenoyl-CoA => (3S)-3-Hydroxyadipyl-CoA. 5-Carboxy-2-pentenoyl-CoA + H2O <=> (3S)-3-Hydroxyadipyl-CoA (R06942, EC 4.2.1.17). Catalysed by enoyl-CoA hydratase: E3227_00370.
- (3S)-3-Hydroxyadipyl-CoA => 3-Oxoadipyl-CoA. (3S)-3-Hydroxyadipyl-CoA + NAD+ <=> 3-Oxoadipyl-CoA + NADH + H+ (R06941, EC 1.1.1.157). Catalysed by 3-hydroxybutyryl-CoA dehydrogenase: E3227_04420, E3227_10035.

The pathway described above: Caprolactam degradation - Corynebacterium sanguinis
KEGG pathway csan00930
Class: Metabolism > Xenobiotics biodegradation and metabolism
